# DNA damage response > DNA-protein crosslink (DPC) repair > tyrosyl-DNA phosphodiesterase (TDP1)

Organism: Coffea canephora
Source: MapMan bin assignment (PLAZA 5.0)

Genes assigned to this bin (1):
- Cc02_g11700

Identifier: 14.10.1
Parent bin: DNA damage response > DNA-protein crosslink (DPC) repair
